indole-3-acetate biosynthesis I

Organism: Zea mays HP301
Source: MaizeGDB_E2P2_HP301 E2P2 pathway table (computationally predicted pathway/genome database)

Reactions in order:
1. L-tryptophan + pyruvate <=> L-alanine + (indol-3-yl)pyruvate (EC 2.6.1.99; RXN-10139)
   enzyme: L-tryptophan--pyruvate aminotransferase, encoded by Zm00027ab123130, Zm00027ab341820
2. (indol-3-yl)pyruvate + NADPH + dioxygen + H+ => (indol-3-yl)acetate + CO2 + NADP+ + H2O (EC 1.14.13.168; RXNDQC-2)
   enzyme: indole-3-pyruvate monooxygenase, encoded by Zm00027ab005040, Zm00027ab030770, Zm00027ab031520, Zm00027ab089890, Zm00027ab097340, Zm00027ab098770, Zm00027ab098780, Zm00027ab118810, Zm00027ab119890, Zm00027ab136910, Zm00027ab160680, Zm00027ab170810, Zm00027ab170820, Zm00027ab269880, Zm00027ab310790, Zm00027ab337760, Zm00027ab367040, Zm00027ab401500, Zm00027ab415050, Zm00027ab426120

Genes (22): Zm00027ab123130, Zm00027ab341820, Zm00027ab005040, Zm00027ab030770, Zm00027ab031520, Zm00027ab089890, Zm00027ab097340, Zm00027ab098770, Zm00027ab098780, Zm00027ab118810, Zm00027ab119890, Zm00027ab136910, Zm00027ab160680, Zm00027ab170810, Zm00027ab170820, Zm00027ab269880, Zm00027ab310790, Zm00027ab337760, Zm00027ab367040, Zm00027ab401500, Zm00027ab415050, Zm00027ab426120

Identifier: PWYDQC-4
Synonyms: auxin biosynthesis; IPA auxin biosynthesis; IAA biosynthesis I; indole-3-acetic acid biosynthesis I
Pathway class: Auxin Biosynthesis
Evidence in the reference record: computational

Summary (from the reference record of this pathway):
The phytohormone family of auxins regulates many plant biological processes including cell division, elongation, differentiation, root initiation, tropic responses, flowering, fruit ripening, and senescence [PMID 15749753]. Indole-3-acetic acid (IAA) is the most abundant natural plant auxin. This is the main tryptophan-dependent pathway for auxin biosynthesis in Arabidopsis thaliana and most likely other plants as well [PMID 22025724, 22155950]. Prior to the work of [PMID 22025724], each of the 2 reactions in this pathway were believed to participate in separate tryptophan-dependent pathways for auxin synthesis, one involving indole-3-pyruvate (IPA) and one involving a tryptamine intermediate (see indole-3-acetate biosynthesis II for a diagram that integrates the various pathway that have been suggested for IAA biosynthesis). However, it has now been shown that both enzymes participate in a simple pathway that generates indole-3-acetate from L-tryptophan in two steps [PMID 22025724]. Studies of Arabidopsis mutants indicate that indole acetaldehyde, previously considered an intermediate in the conversion of IPA to IAA, is not formed [PMID 22025724]. The pathway has been confirmed in several ways, including expression of the Arabidopsis YUC2 protein in E coli [PMID 22025724]. Mutations in the orthologous maize genes spi1 and vt2 greatly reduce auxin levels and have severe phenotypes, indicating that this pathway is important in maize as well [PMID 18799737, 21335375]. Double spi1/vt2 mutants have the same reduction in auxin levels as the vt2 single mutant, supporting the conclusion that these genes function in the same pathway [PMID 21335375].
